Protein homeostasis > ubiquitin-proteasome system > ubiquitin-fold protein deconjugation > SUMO deconjugation > protease (FUG)
Coffea canephora, MapMan bin assignment (PLAZA 5.0)

Identifier: 19.2.3.2.4
Parent bin: Protein homeostasis > ubiquitin-proteasome system > ubiquitin-fold protein deconjugation > SUMO deconjugation

Genes assigned to this bin (3):
- Cc01_g06800
- Cc01_g06860
- Cc03_g12860
